Phenylalanine metabolism in Helicobacter cinaedi CCUG 18818
Subsystem of AGORA2 Helicobacter cinaedi CCUG 18818, a genome-scale metabolic model of Helicobacter cinaedi CCUG 18818, version 2.01. It holds 11 reactions and 11 genes.
Reactions are grouped by the subsystem they have in other AGORA2 strains.

- D-Erythrose 4-phosphate + H2O + Phosphoenolpyruvate => 2-Dehydro-3-deoxy-D-arabino-heptonate 7-phosphate + phosphate in the cytoplasm. 3-deoxy-D-arabino-heptulosonate 7-phosphate synthetase (EC 4.1.2.15), encoded by 537971.5.peg.643. MetaNetX MNXR1486.
- 2-Dehydro-3-deoxy-D-arabino-heptonate 7-phosphate => 3-Dehydroquinate + phosphate in the cytoplasm. 3-dehydroquinate synthase (EC 4.2.3.4), encoded by 537971.5.peg.828. MetaNetX MNXR1594.
- 3-Dehydroquinate => 3-Dehydroshikimate + H2O in the cytoplasm. 3-dehydroquinate dehydratase, irreversible (EC 4.2.1.10), encoded by 537971.5.peg.2088. MetaNetX MNXR55233.
- 3-Dehydroshikimate + H+ + NADPH <=> NADP+ + Shikimate in the cytoplasm. shikimate dehydrogenase (EC 1.1.1.25), encoded by 537971.5.peg.238. MetaNetX MNXR55917.
- ATP + Shikimate => ADP + H+ + Shikimate 5-phosphate in the cytoplasm. shikimate kinase (EC 2.7.1.71), encoded by 537971.5.2002_1.peg. MetaNetX MNXR4842.
- Phosphoenolpyruvate + Shikimate 5-phosphate <=> 5-O-(1-Carboxyvinyl)-3-phosphoshikimate + phosphate in the cytoplasm. 3-phosphoshikimate 1-carboxyvinyltransferase (EC 2.5.1.19), encoded by 537971.5.1068.peg. MetaNetX MNXR4464.
- 5-O-(1-Carboxyvinyl)-3-phosphoshikimate => chorismate + phosphate in the cytoplasm. chorismate synthase (EC 4.2.3.5), encoded by 537971.5.2097_9.peg. MetaNetX MNXR1160.
- chorismate => Prephenate in the cytoplasm. chorismate mutase (EC 5.4.99.5), encoded by 537971.5.1745_10_13.peg. MetaNetX MNXR1159.
- L-Arogenate + Oxaloacetate <=> L-aspartate + Prephenate in the cytoplasm. L-arogenate:2-oxoglutarate aminotransferase (EC 2.6.1.57), encoded by 537971.5.1140_21.peg or 537971.5.1295_21.peg or 537971.5.1928_17_20.peg or 537971.5.1928_17_20.peg. MetaNetX MNXR8691.
- H+ + Prephenate => CO2 + H2O + keto-phenylpyruvate in the cytoplasm. prephenate dehydratase (EC 4.2.1.51), encoded by 537971.5.1745_10_13.peg. MetaNetX MNXR4404.
- 2-Oxoglutarate + L-phenylalanine <=> L-glutamate + keto-phenylpyruvate in the cytoplasm. Phenylalanine Transaminase (EC 2.6.1.1, 2.6.1.42, 2.6.1.5, 2.6.1.57, 2.6.1.58, 2.6.1.9), encoded by 537971.5.1140_21.peg or 537971.5.1295_21.peg or 537971.5.1928_17_20.peg or 537971.5.1928_17_20.peg. Rhea 25155; KEGG R00694; MetaNetX MNXR102631.